Organism: Wigglesworthia glossinidia endosymbiont of Glossina brevipalpis. Proteins placed by automatic annotation (unreviewed entries).

Sub-pathway: (R)-pantoate from 3-methyl-2-oxobutanoate
Step 2 of 2: 2-dehydropantoate 2-reductase (EC 1.1.1.169). Genes: apbA (Q8D355)
  (R)-pantoate + NADP(+) = 2-dehydropantoate + NADPH + H(+) [RHEA:16233]

Pathway: (R)-pantothenate biosynthesis (cofactor biosynthesis) in Wigglesworthia glossinidia endosymbiont of Glossina brevipalpis.
